AGORA2 Alloscardovia omnicolens F0580: NAD metabolism
Organism: Alloscardovia omnicolens F0580
9 reactions and 7 genes.

1. NAD kinase (dTTP), EC 2.7.1.23
   dTTP + Nicotinamide adenine dinucleotide → dTDP + proton + Nicotinamide adenine dinucleotide phosphate  (cytosol)

2. nicotinamidase, EC 3.5.1.19
   Water + Nicotinamide → Nicotinate + Ammonium  (cytosol)
   Genes: HMPREF9244_RS06505

3. NAPRTase, EC 2.4.2.11
   proton + Nicotinate + 5-Phospho-alpha-D-ribose 1-diphosphate → Nicotinate D-ribonucleotide + Diphosphate  (cytosol)
   Genes: HMPREF9244_RS01990

4. Nicotinate-Nucleotide Adenylyltransferase, EC 2.7.7.1, 2.7.7.18
   ATP + proton + Nicotinate D-ribonucleotide → Deamino-NAD+ + Diphosphate  (cytosol)
   Genes: HMPREF9244_RS04045

5. NAD synthase (nh3), EC 6.3.1.5, 6.3.5.1
   ATP + Deamino-NAD+ + Ammonium → AMP + proton + Nicotinamide adenine dinucleotide + Diphosphate  (cytosol)
   Genes: HMPREF9244_RS05920

6. NAD Synthase (Glutamine-Hydrolysing), EC 6.3.5.1
   ATP + Deamino-NAD+ + L-glutamine + Water → AMP + L-glutamate + proton + Nicotinamide adenine dinucleotide + Diphosphate  (cytosol)
   Genes: HMPREF9244_RS05920

7. Nicotinate-nucleotide dimethylbenzimidazole phosphoribosyltransferase, EC 2.4.2.21
   5,6-Dimethylbenzimidazole + Nicotinate D-ribonucleotide → N1-(5-Phospho-alpha-D-ribosyl)-5,6-dimethylbenzimidazole + proton + Nicotinate  (cytosol)

8. NAD(P) transhydrogenase (B-specific), EC 1.6.1.1
   Nicotinamide adenine dinucleotide + Nicotinamide adenine dinucleotide phosphate - reduced ⇌ Nicotinamide adenine dinucleotide - reduced + Nicotinamide adenine dinucleotide phosphate  (cytosol)
   Genes: (HMPREF9244_RS05405 or HMPREF9244_RS05400) or HMPREF9244_RS05410

9. NAD(P) transhydrogenase, EC 1.6.1.1
   2 proton [extracellular space] + Nicotinamide adenine dinucleotide - reduced [cytosol] + Nicotinamide adenine dinucleotide phosphate [cytosol] → 2 proton [cytosol] + Nicotinamide adenine dinucleotide [cytosol] + Nicotinamide adenine dinucleotide phosphate - reduced [cytosol]
   Genes: HMPREF9244_RS05410 and (HMPREF9244_RS05400 or HMPREF9244_RS05405)